MapMan bin: Cell cycle organisation > mitosis and meiosis > meiotic recombination > meiotic crossover > class I interference-sensitive crossover pathway > MSH4-MSH5 Holliday junction stabilizing heterodimer > component MSH4
Species: Acer truncatum
Database: MapMan bin assignment (PLAZA 5.0)
Identifier: 13.3.5.5.1.2.1
Parent bin: Cell cycle organisation > mitosis and meiosis > meiotic recombination > meiotic crossover > class I interference-sensitive crossover pathway > MSH4-MSH5 Holliday junction stabilizing heterodimer

Genes assigned to this bin (1):
- Atru.chr9.1288
